A KEGG organism pathway
Organism: Phocoena sinus (vaquita) (Eukaryotes > Animals > Mammals > Artiodactyla)
The steps and any description are KEGG's general ones. This genome's genes are matched to them by orthology.

Reaction sequence 1:
1. sn-Glycerol 3-phosphate => 1-Acyl-sn-glycerol 3-phosphate. sn-Glycerol 3-phosphate + Acyl-CoA <=> 1-Acyl-sn-glycerol 3-phosphate + CoA (R00851, EC 2.3.1.15). Catalysed by glycerol-3-phosphate O-acyltransferase 1/2: GPAM (116741666), GPAT2 (116764361); glycerol-3-phosphate O-acyltransferase 3/4: GPAT4 (116746664), GPAT3 (116754813).
2. 1-Acyl-sn-glycerol 3-phosphate => Phosphatidate. Phosphatidate + CoA <=> 1-Acyl-sn-glycerol 3-phosphate + Acyl-CoA (R02241, EC 2.3.1.51). Catalysed by lysophosphatidate acyltransferase: AGPAT2 (116755658), AGPAT1 (116762486); lysocardiolipin and lysophospholipid acyltransferase: LCLAT1 (116764157); lysophospholipid acyltransferase 1/2: MBOAT1 (116762501), MBOAT2 (116764559); lysophosphatidic acid acyltransferase / lysophosphatidylinositol acyltransferase: AGPAT3 (116752871), AGPAT4 (116763747); lysophosphatidiate acyltransferase: AGPAT5 (116746807).
3. Phosphatidate => 1,2-Diacyl-sn-glycerol. Phosphatidate + H2O <=> 1,2-Diacyl-sn-glycerol + Orthophosphate (R02239, EC 3.1.3.4). Catalysed by phospholipid phosphatase: PLPP3 (116742259), 116750612, PLPP2 (116750784), PLPP1 (116750946); phosphatidate phosphatase LPIN: LPIN2 (116738964), LPIN3 (116740337), LPIN1 (116764424); diacylglycerol diphosphate phosphatase / phosphatidate phosphatase: PLPP4 (116741675), PLPP5 (116746685).
4. 1,2-Diacyl-sn-glycerol => Triacylglycerol. Triacylglycerol + CoA <=> 1,2-Diacyl-sn-glycerol + Acyl-CoA (R02251, EC 2.3.1.20). Catalysed by diacylglycerol O-acyltransferase 1: DGAT1 (116742184); diacylglycerol O-acyltransferase 2: DGAT2 (116758860); 2-acylglycerol O-acyltransferase 3: MOGAT3 (116739869).

Reaction sequence 2:
1. Triacylglycerol => 1,2-Diacyl-sn-glycerol. Triacylglycerol + H2O <=> 1,2-Diacyl-sn-glycerol + Fatty acid (R02250, EC 3.1.1.3). Catalysed by bile salt-stimulated lipase: CEL (116755501); patatin-like phospholipase domain-containing protein 3: PNPLA3 (116760905); pancreatic triacylglycerol lipase: PNLIP (116741643); pancreatic lipase-related protein 1: PNLIPRP1 (116741645); pancreatic lipase-related protein 2: 116741658; pancreatic lipase-related protein 3: PNLIPRP3 (116741334); patatin-like phospholipase domain-containing protein 2: PNPLA2 (116758204); hepatic triacylglycerol lipase: LIPC (116749943); endothelial lipase: LIPG (116739266).
2. 1,2-Diacyl-sn-glycerol => 1-Acylglycerol. 1,2-Diacyl-sn-glycerol + H2O <=> 1-Acylglycerol + Fatty acid (R02687, EC 3.1.1.3). Catalysed by bile salt-stimulated lipase: CEL; patatin-like phospholipase domain-containing protein 3: PNPLA3; pancreatic triacylglycerol lipase: PNLIP; pancreatic lipase-related protein 1: PNLIPRP1; pancreatic lipase-related protein 2: 116741658; pancreatic lipase-related protein 3: PNLIPRP3; patatin-like phospholipase domain-containing protein 2: PNPLA2; hepatic triacylglycerol lipase: LIPC; endothelial lipase: LIPG.
3. 1-Acylglycerol => Glycerol. 1-Acylglycerol + H2O <=> Glycerol + Fatty acid (R01351, EC 3.1.1.23). Catalysed by acylglycerol lipase: MGLL (116762541); abhydrolase domain-containing protein 16A: ABHD16A (116762700).

Further reactions:
- Glycerol => sn-Glycerol 3-phosphate. ATP + Glycerol <=> ADP + sn-Glycerol 3-phosphate (R00847, EC 2.7.1.30). Catalysed by glycerol kinase: GK (116747502), GK2 (116754428), 116756752.
- 1-Acylglycerol => 1-Acyl-sn-glycerol 3-phosphate. ATP + 1-Acylglycerol <=> ADP + 1-Acyl-sn-glycerol 3-phosphate (R02757, EC 2.7.1.94). Catalysed by acylglycerol kinase: AGK (116759029).
- 1-Acylglycerol => 1,2-Diacyl-sn-glycerol. Acyl-CoA + 1-Acylglycerol <=> CoA + 1,2-Diacyl-sn-glycerol (R03755, EC 2.3.1.22). Catalysed by 2-acylglycerol O-acyltransferase 3: MOGAT3; 2-acylglycerol O-acyltransferase 2: MOGAT2 (116758233); 2-acylglycerol O-acyltransferase 1: MOGAT1 (116757025); DGAT1/2-independent enzyme synthesizing storage lipids: TMEM68 (116742511).
- 1,2-Diacyl-sn-glycerol => Phosphatidate. ATP + 1,2-Diacyl-sn-glycerol <=> ADP + Phosphatidate (R02240, EC 2.7.1.107). Catalysed by diacylglycerol kinase (ATP): DGKH (116743028), DGKE (116745734), DGKK (116747740), DGKG (116753659), DGKQ (116754133), DGKD (116756486), DGKZ (116758620), DGKB (116759320), DGKI (116759322), DGKA (116760155).
- Digalactosyl-diacylglycerol => 1,2-Diacyl-3-beta-D-galactosyl-sn-glycerol. Digalactosyl-diacylglycerol + H2O <=> 1,2-Diacyl-3-beta-D-galactosyl-sn-glycerol + D-Galactose (R04470, EC 3.2.1.22). Catalysed by alpha-galactosidase: GLA (116747889).
- Triacylglycerol => Fatty acid + 1,2-Diacyl-sn-glycerol. Glycerol + Fatty acid <=> Triacylglycerol (R01350, EC 3.1.1.34). Catalysed by lipoprotein lipase: LPL (116755997).
- 1-Acylglycerol => 1,2-Diacyl-sn-glycerol. 2,3-Dehydroacyl-CoA + 1-Acylglycerol <=> CoA + 1,2-Diacyl-sn-glycerol (R03756, EC 2.3.1.22). Catalysed by 2-acylglycerol O-acyltransferase 3: MOGAT3; 2-acylglycerol O-acyltransferase 2: MOGAT2; 2-acylglycerol O-acyltransferase 1: MOGAT1; DGAT1/2-independent enzyme synthesizing storage lipids: TMEM68.
- Glycerone => Glycerone phosphate. ATP + Glycerone <=> ADP + Glycerone phosphate (R01011, EC 2.7.1.29). Catalysed by triose/dihydroxyacetone kinase / FAD-AMP lyase (cyclizing): TKFC (116757714).
- Glycerol <=> D-Glyceraldehyde. Glycerol + NAD+ <=> D-Glyceraldehyde + NADH + H+ (R01036, EC 1.1.1.21). Catalysed by aldehyde reductase: 116759121, 116759585.
- D-Glyceraldehyde <=> D-Glycerate. D-Glyceraldehyde + NAD+ + H2O <=> D-Glycerate + NADH + H+ (R01752, EC 1.2.1.3). Catalysed by aldehyde dehydrogenase (NAD+): ALDH2 (116739066), ALDH3A2 (116745040), ALDH1B1 (116755633); aldehyde dehydrogenase family 9 member A1: ALDH9A1 (116754267); aldehyde dehydrogenase family 7 member A1: ALDH7A1 (116750599).
- D-Glycerate => 2-Phospho-D-glycerate. D-Glycerate + ATP <=> 2-Phospho-D-glycerate + ADP (R08572, EC 2.7.1.165). Catalysed by glycerate 2-kinase: GLYCTK (116762740).
- Glycerol <=> D-Glyceraldehyde. Glycerol + NADP+ <=> D-Glyceraldehyde + NADPH + H+ (R01041, EC 1.1.1.2, 1.1.1.21). Catalysed by alcohol dehydrogenase (NADP+): AKR1A1 (116741154); aldehyde reductase: 116759121, 116759585.

The pathway described above: Glycerolipid metabolism - Phocoena sinus (vaquita)
KEGG pathway psiu00561
Class: Metabolism > Lipid metabolism

Modules complete in this genome:
- Acylglycerol degradation (M00098)
- Triacylglycerol biosynthesis (M00089)
